Glycine biosynthesis in Virgibacillus necropolis

Class: Amino-acid biosynthesis. Proteins placed by automatic annotation (unreviewed entries).

Sub-pathway: glycine from L-serine
Step 1 of 1: glycine hydroxymethyltransferase (EC 2.1.2.1). Genes: glyA (CFK40_03120, A0A221M8V8)
  (6R)-5,10-methylene-5,6,7,8-tetrahydrofolate + glycine + H2O = (6S)-5,6,7,8-tetrahydrofolate + L-serine [RHEA:15481]
